chlorogenic acid biosynthesis I

Organism: Hordeum vulgare subsp. vulgare
Source: BarleyCyc enzyme list, placed on PMN pathways by enzyme name (computationally predicted pathway/genome database)

Identifier: PWY-6039
Pathway class: Cinnamate Biosynthesis
Linked pathways: (E)-4-coumaroyl-CoA -> phenylpropanoid biosynthesis, initial reactions
Evidence in the reference record: computational

Summary (from the reference record of this pathway):
Chlorogenic acids (CGAs) are a group of soluble phenolic compounds that are produced by a variety of plants, including Coffea canephora (robusta coffee). CGAs include esters formed between certain hydroxycinnamic acids and quinate or its derivative shikimate. The most common CGA compound is 5-caffeoylquinate (5-CQA) [PMID 17333503]. Other main groups of CGAs identified in green coffee beans include other CQA isomers, as well as dicaffeoylquinic and feruloylquinic acid isomers [PMID 12861362]. CGAs fulfil various physiological roles in plants. For example, they are known to be involved in the protection of plants from abiotic stresses such as UV damage and in increased resistance to bacterial infections [PMID 15107863]. Biosynthesis of 5-CQA can be catalyzed by the cytochrome P450 enzyme, CYP98A36. However, that enzyme can only hydroxylate the chlorogenic acid precursor 4-coumaroyl quinate. Another enzyme, CYP98A35, is able to metabolize both 4-coumaroyl quinate and 4-coumaroylshikimate with the same efficiency. CGA biosynthesis and accumulation occurred mainly in the shoot tip and in the phloem of the vascular bundles. The biosynthetic activity of chlorogenic acids was clearly reduced in ripening and ripe seeds, especially in Coffea canephora [PMID 18069248]. An alternate pathway for CGA biosynthesis is described in chlorogenic acid biosynthesis II.

Steps:
1. L-quinate + (E)-4-coumaroyl-CoA => trans-5-O-(4-coumaroyl)-D-quinate + coenzyme A (EC 2.3.1.133; RXN-2601)
   no enzyme is linked to this step in the database
2. shikimate + (E)-4-coumaroyl-CoA => 4-coumaroylshikimate + coenzyme A (EC 2.3.1.133; 2.3.1.133-RXN)
   enzyme: shikimate O-hydroxycinnamoyltransferase, encoded by HORVU.MOREX.r3.3HG0313040, HORVU.MOREX.r3.1HG0073180, HORVU.MOREX.r3.1HG0076820, HORVU.MOREX.r3.6HG0549900, HORVU.MOREX.r3.1HG0082150, HORVU.MOREX.r3.2HG0178930, HORVU.MOREX.r3.6HG0593770, HORVU.MOREX.r3.2HG0100040
3. 4-coumaroylshikimate + NADPH + dioxygen + H+ => 5-O-caffeoylshikimate + NADP+ + H2O (EC 1.14.13.36; RXN-2581)
   no enzyme is linked to this step in the database
4. 5-O-caffeoylshikimate + coenzyme A => (E)-caffeoyl-CoA + shikimate (EC 2.3.1; RXN-2621)
   enzyme: caffeoyl-CoA:shikimate O-(hydroxycinnamoyl)transferase, encoded by HORVU.MOREX.r3.3HG0301370, HORVU.MOREX.r3.5HG0530900, HORVU.MOREX.r3.7HG0748890, HORVU.MOREX.r3.1HG0074300, HORVU.MOREX.r3.2HG0100050, HORVU.MOREX.r3.7HG0634590, HORVU.MOREX.r3.3HG0241000
5. H+ + trans-5-O-(4-coumaroyl)-D-quinate + dioxygen + NADPH => chlorogenate + H2O + NADP+ (EC 1.14.13.36; 1.14.13.36-RXN)
   no enzyme is linked to this step in the database
   follows step 1
6. chlorogenate + coenzyme A <=> (E)-caffeoyl-CoA + L-quinate (EC 2.3.1; RXN-2622)
   no enzyme is linked to this step in the database
7. S-adenosyl-L-methionine + (E)-caffeoyl-CoA => H+ + feruloyl-CoA + S-adenosyl-L-homocysteine (EC 2.1.1.104; CAFFEOYL-COA-O-METHYLTRANSFERASE-RXN)
   enzyme: caffeoyl-CoA O-methyltransferase, encoded by HORVU.MOREX.r3.5HG0489810, HORVU.MOREX.r3.7HG0644310, HORVU.MOREX.r3.7HG0655800, HORVU.MOREX.r3.1HG0003780, HORVU.MOREX.r3.7HG0749230, HORVU.MOREX.r3.3HG0315930, HORVU.MOREX.r3.1HG0012390, HORVU.MOREX.r3.1HG0012400, HORVU.MOREX.r3.1HG0012410, HORVU.MOREX.r3.1HG0012420, HORVU.MOREX.r3.1HG0012430, HORVU.MOREX.r3.6HG0540090, HORVU.MOREX.r3.7HG0711890, HORVU.MOREX.r3.7HG0678040, HORVU.MOREX.r3.3HG0330120, HORVU.MOREX.r3.4HG0332150, HORVU.MOREX.r3.7HG0700290, HORVU.MOREX.r3.1HG0089900
   follows step 4

Genes (33): HORVU.MOREX.r3.3HG0313040, HORVU.MOREX.r3.1HG0073180, HORVU.MOREX.r3.1HG0076820, HORVU.MOREX.r3.6HG0549900, HORVU.MOREX.r3.1HG0082150, HORVU.MOREX.r3.2HG0178930, HORVU.MOREX.r3.6HG0593770, HORVU.MOREX.r3.2HG0100040, HORVU.MOREX.r3.3HG0301370, HORVU.MOREX.r3.5HG0530900, HORVU.MOREX.r3.7HG0748890, HORVU.MOREX.r3.1HG0074300, HORVU.MOREX.r3.2HG0100050, HORVU.MOREX.r3.7HG0634590, HORVU.MOREX.r3.3HG0241000, HORVU.MOREX.r3.5HG0489810, HORVU.MOREX.r3.7HG0644310, HORVU.MOREX.r3.7HG0655800, HORVU.MOREX.r3.1HG0003780, HORVU.MOREX.r3.7HG0749230, HORVU.MOREX.r3.3HG0315930, HORVU.MOREX.r3.1HG0012390, HORVU.MOREX.r3.1HG0012400, HORVU.MOREX.r3.1HG0012410, HORVU.MOREX.r3.1HG0012420, HORVU.MOREX.r3.1HG0012430, HORVU.MOREX.r3.6HG0540090, HORVU.MOREX.r3.7HG0711890, HORVU.MOREX.r3.7HG0678040, HORVU.MOREX.r3.3HG0330120, HORVU.MOREX.r3.4HG0332150, HORVU.MOREX.r3.7HG0700290, HORVU.MOREX.r3.1HG0089900
